Reactions with no subsystem in unclassified Faecalibacterium (metagenomic species pangenome msp_0778) (part 1 of 2)
Subsystem of Gut microbiome atlas model msp_0778, a genome-scale metabolic model of unclassified Faecalibacterium (metagenomic species pangenome msp_0778). It holds 417 reactions.

1. Triphosphate phosphohydrolase, EC 3.6.1.25, 3.6.1.1
   Phosphate + PPi → H2O + Triphosphate  (cytosol)

2. ATP:polyphosphate phosphotransferase, EC 2.7.4.1
   ADP + H+ + Triphosphate → ATP + PPi  (cytosol)

3. adenylate kinase (Inorganic triphosphate), EC 2.7.4.3
   AMP + H+ + Triphosphate ⇌ ADP + PPi  (cytosol)

4. Adenosine 3',5'-bisphosphate 3'(2')-phosphohydrolase, EC 3.1.3.7
   H2O + Adenosine 3-5-bisphosphate → Phosphate + AMP + H+  (cytosol)

5. ATP:D-fructose 6-phosphotransferase, EC 2.7.1.1, 2.7.1.4
   ATP + D-Fructose → ADP + D-fructose-6-phosphate  (cytosol)

6. Pyrophosphate:D-fructose-6-phosphate 1-phosphotransferase, EC 2.7.1.90
   PPi + D-fructose-6-phosphate → Phosphate + H+ + D-fructose-1,6-bisphosphate  (cytosol)

7. CTP:D-fructose-6-phosphate 1-phosphotransferase, EC 2.7.1.11
   CTP + D-fructose-6-phosphate → CDP + D-fructose-1,6-bisphosphate  (cytosol)

8. CTP:pyruvate O2-phosphotransferase, EC 2.7.1.40
   Phosphoenolpyruvate + CDP → Pyruvate + CTP  (cytosol)

9. Cystathionine L-homocysteine-lyase (deaminating), EC 4.4.1.8
   H2O + Cystathionine ⇌ NH3 + Pyruvate + Homocysteine  (cytosol)

10. 2-Acetolactate pyruvate-lyase (carboxylating), EC 2.2.1.6
   TPP + ALCTT ⇌ Pyruvate + 2-Hydroxyethyl-ThPP  (cytosol)

11. Phosphoenolpyruvate:protein-L-histidine N-pros-phosphotransferase, EC 2.7.3.9
   Pyruvate + H+ + Protein N-pros-phosphohistidine → Phosphoenolpyruvate + Protein histidine  (cytosol)

12. UTP:pyruvate O2-phosphotransferase, EC 2.7.1.40
   UDP + Phosphoenolpyruvate → Pyruvate + UTP  (cytosol)

13. rxn90004, EC 2.7.1.40
   Pyruvate + dCTP ⇌ Phosphoenolpyruvate + dCDP  (cytosol)

14. ITP:pyruvate O2-phosphotransferase, EC 2.7.1.40
   Phosphoenolpyruvate + IDP → Pyruvate + ITP  (cytosol)

15. rxn90005, EC 2.7.1.40
   Pyruvate + TTP ⇌ Phosphoenolpyruvate + dTDP  (cytosol)

16. ITP:D-fructose-6-phosphate 1-phosphotransferase, EC 2.7.1.11
   ITP + D-fructose-6-phosphate → IDP + D-fructose-1,6-bisphosphate  (cytosol)

17. ITP:Sedoheptulose 7-phosphate 1-phosphotransferase, EC 2.7.1.11
   ITP + Sedoheptulose7-phosphate → IDP + Sedoheptulose 1,7-bisphosphate  (cytosol)

18. UTP:D-fructose-6-phosphate 1-phosphotransferase, EC 2.7.1.11
   UTP + D-fructose-6-phosphate → UDP + D-fructose-1,6-bisphosphate  (cytosol)

19. UTP:Sedoheptulose 7-phosphate 1-phosphotransferase, EC 2.7.1.11
   UTP + Sedoheptulose7-phosphate → UDP + Sedoheptulose 1,7-bisphosphate  (cytosol)

20. UDP-N-acetylglucosamine diphosphorylase, EC 2.7.7.23
   UTP + N-Acetyl-D-glucosamine1-phosphate ⇌ PPi + UDP-N-acetyl-D-galactosamine  (cytosol)

21. UDP-N-acetyl-D-galactosamine pyrophosphohydrolase (periplasm), EC 3.6.1.45
   H2O + UDP-N-acetyl-D-galactosamine → UMP + N-Acetyl-D-galactosamine 1-phosphate  (cytosol)

22. UDPMurAc(oyl-L-Ala-D-gamma-Glu-L-Lys-D-Ala-D-Ala):undecaprenyl-, EC 2.7.8.13
   Undecaprenylphosphate + UDP-N-acetylmuramoyl-L-alanyl-D-glutamyl-L-lysyl-D-alanyl-D-alanine ⇌ UMP + N-acetylmuramoyl-L-alanyl-D-glutamyl-L-lysyl-D-alanyl-D-alanine-diphosphoundecaprenol  (cytosol)

23. UDP-N-acetylglucosamine-N-acetylmuramyl-(pentapeptide)pyrophosphoryl-undecaprenol N-acetylglucosamine transferase, EC 2.4.1.227
   UDP-N-acetylglucosamine + N-acetylmuramoyl-L-alanyl-D-glutamyl-L-lysyl-D-alanyl-D-alanine-diphosphoundecaprenol ⇌ UDP + Undecaprenyl-diphospho-N-acetylmuramoyl-(N-acetylglucosamine)-L-alanyl-D-glutamyl-L-lysyl-D-alanyl-D-alanine  (cytosol)

24. Undecaprenyl-diphospho-N-acetylmuramoyl-(N-acetylglucosamine)-, EC 6.3.1.2
   ATP + NH3 + Undecaprenyl-diphospho-N-acetylmuramoyl-(N-acetylglucosamine)-L-alanyl-D-glutamyl-L-lysyl-D-alanyl-D-alanine → ADP + Phosphate + H+ + Undecaprenyl-diphospho-N-acetylmuramoyl-(N-acetylglucosamine)-L-alanyl-D-glutaminyl-L-lysyl-D-alanyl-D-alanine  (cytosol)

25. N-acetyl-D-galactosamine 1-phosphatase (periplasm), EC 3.1.3.10
   H2O + N-Acetyl-D-galactosamine 1-phosphate → Phosphate + H+ + N-Acetyl-D-chondrosamine  (cytosol)

26. Biomass_Bacteria
   54.613 H2O + 59.98 ATP + 0.001787 NAD + 4.5e-05 NADH + 0.000335 NADPH + 0.000112 NADP + 0.000168 CoA + 0.01128 NH3 + 0.000223 FAD + 0.000223 Pyridoxal phosphate + 0.000223 S-Adenosyl-L-methionine + 0.000279 Acetyl-CoA + 0.2557 L-Glutamate + 0.000223 Heme + 0.003008 Mn2+ + 0.5953 Glycine + 0.003008 Zn2+ + 0.4991 L-Alanine + 0.2091 GTP + 0.3334 L-Lysine + 0.2342 L-Aspartate + 0.000223 GSH + 0.00376 Sulfate + 0.2874 L-Arginine + 0.1298 CTP + 0.2557 L-Glutamine + 0.2097 L-Serine + 0.000223 TPP + 0.003008 Cu2+ + 0.1493 L-Methionine + 0.1401 UTP + 0.004512 Ca2+ + 0.05523 L-Tryptophan + 0.18 L-Phenylalanine + 0.134 L-Tyrosine + 3.1e-05 Malonyl-CoA + 9.8e-05 Succinyl-CoA + 0.08899 L-Cysteine + 0.000223 Tetrahydrofolate + 0.004512 Cl- + 0.4378 L-Leucine + 0.02481 dATP + 0.03327 Putrescine + 0.0921 L-Histidine + 0.000223 5-10-Methylenetetrahydrofolate + 0.2148 L-Proline + 0.2342 L-Asparagine + 0.003008 Co2+ + 0.4119 L-Valine + 0.2465 L-Threonine + 0.000223 10-Formyltetrahydrofolate + 0.000223 Chorismate + 0.000223 Riboflavin + 0.02561 dGTP + 0.007519 Mg + 0.006744 Spermidine + 0.2823 L-Isoleucine + 0.000223 5-Methyltetrahydrofolate + 0.02561 dCTP + 0.02481 TTP + 0.000223 Siroheme + 5.5e-05 Bactoprenyl diphosphate + 0.006767 Fe2+ + 0.006767 fe3 + 0.001345 two linked disacharide tripeptide murein units (uncrosslinked, middle of chain) + 0.000605 two disacharide linked murein units, tripeptide crosslinked tetrapeptide (A2pm->D-ala) (middle of chain) + 0.005381 two linked disacharide tetrapeptide murein units (uncrosslinked, middle of chain) + 0.005448 two disacharide linked murein units, tetrapeptide corsslinked tetrapeptide (A2pm->D-ala) (middle of chain) + 0.000673 three disacharide linked murein units (tetrapeptide crosslinked tetrapeptide (A2pm->D-ala) & tetrapeptide corsslinked tetrapeptide (A2pm->D-ala)) (middle of chain) → 59.81 ADP + 58.8062 Phosphate + 0.7498 PPi + 59.81 H+ + Biomass  (cytosol)

27. (S)-2-Aceto-2-hydroxybutanoate pyruvate-lyase (carboxylating), EC 2.2.1.6
   2-Oxobutyrate + 2-Hydroxyethyl-ThPP → TPP + 2-Aceto-2-hydroxybutanoate  (cytosol)

28. D-xylulose-5-phosphate:thiamin diphosphate, EC 2.2.1.1, 2.2.1.3
   TPP + D-Xylulose5-phosphate ⇌ Glyceraldehyde3-phosphate + 2-(1,2-Dihydroxyethyl)-TPP  (cytosol)

29. alpha,beta-Dihydroxyethyl-TPP:formaldehyde glycolaldehydetransferase, EC 2.2.1.3
   Formaldehyde + 2-(1,2-Dihydroxyethyl)-TPP → TPP + Glycerone  (cytosol)

30. D-Sedoheptulose-7-phosphate:thiamin diphosphate, EC 2.2.1.1
   TPP + Sedoheptulose7-phosphate ⇌ ribose-5-phosphate + 2-(1,2-Dihydroxyethyl)-TPP  (cytosol)

31. CTP:Sedoheptulose 7-phosphate 1-phosphotransferase, EC 2.7.1.11
   CTP + Sedoheptulose7-phosphate → CDP + Sedoheptulose 1,7-bisphosphate  (cytosol)

32. CDP-diacylglycerol synthetase (n-C12:0), EC 2.7.7.41
   CTP + 1,2-didodecanoyl-sn-glycerol 3-phosphate ⇌ PPi + CDP-1,2-didodecanoylglycerol  (cytosol)

33. Phosphatidylglycerol synthase (n-C12:0), EC 2.7.8.5
   Glycerol-3-phosphate + CDP-1,2-didodecanoylglycerol ⇌ CMP + Phosphatidylglycerophosphate didodecanoyl  (cytosol)

34. phosphatidylglycerol phosphate phosphatase (n-C14:0), EC 3.1.3.27
   H2O + Phosphatidylglycerophosphate didodecanoyl → Phosphate + H+ + Phosphatidylglycerol didodecanoyl  (cytosol)

35. Phosphatidylserine syntase (n-C12:0), EC 2.7.8.8
   L-Serine + CDP-1,2-didodecanoylglycerol → CMP + H+ + phosphatidylserine didodecanoyl  (cytosol)

36. CDP-diacylglycerol synthetase (n-C14:0), EC 2.7.7.41
   CTP + 1,2-ditetradecanoyl-sn-glycerol 3-phosphate ⇌ PPi + CDP-1,2-ditetradecanoylglycerol  (cytosol)

37. Phosphatidylglycerol synthase (n-C14:0), EC 2.7.8.5
   Glycerol-3-phosphate + CDP-1,2-ditetradecanoylglycerol ⇌ CMP + Phosphatidylglycerophosphate ditetradecanoyl  (cytosol)

38. phosphatidylglycerol phosphate phosphatase (n-C14:0), EC 3.1.3.27
   H2O + Phosphatidylglycerophosphate ditetradecanoyl → Phosphate + H+ + Phosphatidylglycerol ditetradecanoyl  (cytosol)

39. Phosphatidylserine syntase (n-C14:0), EC 2.7.8.8
   L-Serine + CDP-1,2-ditetradecanoylglycerol → CMP + H+ + phosphatidylserine ditetradecanoyl  (cytosol)

40. CDP-diacylglycerol synthetase (n-C14:1), EC 2.7.7.41
   CTP + 1,2-ditetradec-7-enoyl-sn-glycerol 3-phosphate ⇌ PPi + CDP-1,2-ditetradec-7-enoylglycerol  (cytosol)

41. Phosphatidylglycerol synthase (n-C14:1), EC 2.7.8.5
   Glycerol-3-phosphate + CDP-1,2-ditetradec-7-enoylglycerol ⇌ CMP + Phosphatidylglycerophosphate ditetradec-7-enoyl  (cytosol)

42. phosphatidylglycerol phosphate phosphatase (n-C14:1), EC 3.1.3.27
   H2O + Phosphatidylglycerophosphate ditetradec-7-enoyl → Phosphate + H+ + Phosphatidylglycerol ditetradec-7-enoyl  (cytosol)

43. Phosphatidylserine syntase (n-C14:1), EC 2.7.8.8
   L-Serine + CDP-1,2-ditetradec-7-enoylglycerol → CMP + H+ + phosphatidylserine ditetradec-7-enoyl  (cytosol)

44. CDP-diacylglycerol synthetase (n-C16:0), EC 2.7.7.41
   CTP + 1,2-dihexadecanoyl-sn-glycerol 3-phosphate ⇌ PPi + CDP-1,2-dihexadecanoylglycerol  (cytosol)

45. Phosphatidylglycerol synthase (n-C16:0), EC 2.7.8.5
   Glycerol-3-phosphate + CDP-1,2-dihexadecanoylglycerol → CMP + Phosphatidylglycerophosphate dihexadecanoyl  (cytosol)

46. phosphatidylglycerol phosphate phosphatase (n-C16:0), EC 3.1.3.27
   H2O + Phosphatidylglycerophosphate dihexadecanoyl → Phosphate + H+ + Phosphatidylglycerol dihexadecanoyl  (cytosol)

47. Phosphatidylserine syntase (n-C16:0), EC 2.7.8.8
   L-Serine + CDP-1,2-dihexadecanoylglycerol → CMP + H+ + phosphatidylserine dihexadecanoyl  (cytosol)

48. CDP-diacylglycerol synthetase (n-C16:1), EC 2.7.7.41
   CTP + 1,2-dihexadec-9-enoyl-sn-glycerol 3-phosphate ⇌ PPi + CDP-1,2-dihexadec-9-enoylglycerol  (cytosol)

49. Phosphatidylglycerol synthase (n-C16:1), EC 2.7.8.5
   Glycerol-3-phosphate + CDP-1,2-dihexadec-9-enoylglycerol ⇌ CMP + Phosphatidylglycerophosphate dihexadec-9-enoyl  (cytosol)

50. phosphatidylglycerol phosphate phosphatase (n-C16:1), EC 3.1.3.27
   H2O + Phosphatidylglycerophosphate dihexadec-9-enoyl → Phosphate + H+ + Phosphatidylglycerol dihexadec-9-enoyl  (cytosol)

51. cyclopropane fatty acid synthase (Phosphatidylglycerol, n-C16:0), EC 2.1.1.79
   2 S-Adenosyl-L-methionine + Phosphatidylglycerol dihexadec-9-enoyl → 2 S-Adenosyl-homocysteine + 2 H+ + cyclopropane phosphatidylglycerol dihexadec-9,10-cyclo-anoyl  (cytosol)

52. S-adenosyl-L-methionine:cobalt-factor-II C20-methyltransferase, EC 2.1.1.151
   S-Adenosyl-L-methionine + Cobalt-precorrin 2 ⇌ S-Adenosyl-homocysteine + H+ + Cobalt-precorrin 3  (cytosol)

53. uroporphyrinogen methyltransferase, EC 2.1.1.107
   2 S-Adenosyl-L-methionine + UroporphyrinogenIII ⇌ 2 S-Adenosyl-homocysteine + 4 H+ + Sirohydrochlorin  (cytosol)

54. sirohydrochlorin ferrochelatase
   Fe2+ + Sirohydrochlorin ⇌ 2 H+ + Siroheme  (cytosol)

55. Phosphatidylserine syntase (n-C16:1), EC 2.7.8.8
   L-Serine + CDP-1,2-dihexadec-9-enoylglycerol → CMP + H+ + phosphatidylserine dihexadec-9-enoyl  (cytosol)

56. CDP-diacylglycerol synthetase (n-C18:0), EC 2.7.7.41
   CTP + 1,2-dioctadecanoyl-sn-glycerol 3-phosphate ⇌ PPi + CDP-1,2-dioctadecanoylglycerol  (cytosol)

57. Phosphatidylglycerol synthase (n-C18:0), EC 2.7.8.5
   Glycerol-3-phosphate + CDP-1,2-dioctadecanoylglycerol ⇌ CMP + Phosphatidylglycerophosphate dioctadecanoyl  (cytosol)

58. phosphatidylglycerol phosphate phosphatase (n-C18:0), EC 3.1.3.27
   H2O + Phosphatidylglycerophosphate dioctadecanoyl → Phosphate + H+ + Phosphatidylglycerol dioctadecanoyl  (cytosol)

59. Phosphatidylserine syntase (n-C18:0), EC 2.7.8.8
   L-Serine + CDP-1,2-dioctadecanoylglycerol → CMP + H+ + phosphatidylserine dioctadecanoyl  (cytosol)

60. CDP-diacylglycerol synthetase (n-C18:1), EC 2.7.7.41
   CTP + 1,2-dioctadec-11-enoyl-sn-glycerol 3-phosphate ⇌ PPi + CDP-1,2-dioctadec-11-enoylglycerol  (cytosol)

61. Phosphatidylglycerol synthase (n-C18:1), EC 2.7.8.5
   Glycerol-3-phosphate + CDP-1,2-dioctadec-11-enoylglycerol ⇌ CMP + Phosphatidylglycerophosphate dioctadec-11-enoyl  (cytosol)

62. phosphatidylglycerol phosphate phosphatase (n-C18:1), EC 3.1.3.27
   H2O + Phosphatidylglycerophosphate dioctadec-11-enoyl → Phosphate + H+ + Phosphatidylglycerol dioctadec-11-enoyl  (cytosol)

63. cyclopropane fatty acid synthase (Phosphatidylglycerol, n-C18:0), EC 2.1.1.79
   2 S-Adenosyl-L-methionine + Phosphatidylglycerol dioctadec-11-enoyl → 2 S-Adenosyl-homocysteine + 2 H+ + cyclopropane phosphatidylglycerol dioctadec-11,12-cyclo-anoyl  (cytosol)

64. Phosphatidylserine syntase (n-C18:1), EC 2.7.8.8
   L-Serine + CDP-1,2-dioctadec-11-enoylglycerol → CMP + H+ + phosphatidylserine dioctadec-11-enoyl  (cytosol)

65. ribonucleoside-triphosphate reductase (CTP) (flavodoxin)
   CTP + flavodoxin (reduced) ⇌ H2O + dCTP + flavodoxin (oxidized)  (cytosol)

66. flavodoxin reductase (NADPH), EC 1.18.1.2
   NADPH + H+ + flavodoxin (oxidized) ⇌ NADP + flavodoxin (reduced)  (cytosol)

67. ribonucleoside-triphosphate reductase (ATP) (flavodoxin)
   ATP + flavodoxin (reduced) ⇌ H2O + dATP + flavodoxin (oxidized)  (cytosol)

68. phosphopantothenate-cysteine ligase, EC 6.3.2.5
   CTP + L-Cysteine + 4-phosphopantothenate → Phosphate + H+ + CDP + (R)-4'-Phosphopantothenoyl-L-cysteine  (cytosol)

69. isoheptadecanoyl-phosphatidate cytidylyltransferase, EC 2.7.7.41
   CTP + 1,2-diisoheptadecanoyl-sn-glycerol 3-phosphate ⇌ PPi + CDP-1,2-diisoheptadecanoylglycerol  (cytosol)

70. isoheptadecanoyl-CDPdiacylglycerol-serine O-phosphatidyltransferase, EC 2.7.8.8
   L-Serine + CDP-1,2-diisoheptadecanoylglycerol → CMP + H+ + Diisoheptadecanoylphosphatidylserine  (cytosol)

71. isoheptadecanoyl-CDPdiacylglycerol:sn-glycerol-3-phosphate 3-phosphatidyltransferase, EC 2.7.8.5
   Glycerol-3-phosphate + CDP-1,2-diisoheptadecanoylglycerol → CMP + Diisoheptadecanoylphosphatidylglycerophosphate  (cytosol)

72. isoheptadecanoyl-Phosphatidylglycerophosphate phosphohydrolase, EC 3.1.3.27
   H2O + Diisoheptadecanoylphosphatidylglycerophosphate → Phosphate + H+ + Diisoheptadecanoylphosphatidylglycerol  (cytosol)

73. anteisoheptadecanoyl-phosphatidate cytidylyltransferase, EC 2.7.7.41
   CTP + 1,2-dianteisoheptadecanoyl-sn-glycerol 3-phosphate ⇌ PPi + CDP-1,2-dianteisoheptadecanoylglycerol  (cytosol)

74. anteisoheptadecanoyl-CDPdiacylglycerol-serine O-phosphatidyltransferase, EC 2.7.8.8
   L-Serine + CDP-1,2-dianteisoheptadecanoylglycerol → CMP + H+ + Dianteisoheptadecanoylphosphatidylserine  (cytosol)

75. anteisoheptadecanoyl-CDPdiacylglycerol:sn-glycerol-3-phosphate 3-phosphatidyltransferase, EC 2.7.8.5
   Glycerol-3-phosphate + CDP-1,2-dianteisoheptadecanoylglycerol → CMP + Dianteisoheptadecanoylphosphatidylglycerophosphate  (cytosol)

76. anteisoheptadecanoyl-Phosphatidylglycerophosphate phosphohydrolase, EC 3.1.3.27
   H2O + Dianteisoheptadecanoylphosphatidylglycerophosphate → Phosphate + H+ + Dianteisoheptadecanoylphosphatidylglycerol  (cytosol)

77. isotetradecanoyl-phosphatidate cytidylyltransferase, EC 2.7.7.41
   CTP + 1,2-diisotetradecanoyl-sn-glycerol 3-phosphate ⇌ PPi + CDP-1,2-diisotetradecanoylglycerol  (cytosol)

78. isotetradecanoyl-CDPdiacylglycerol-serine O-phosphatidyltransferase, EC 2.7.8.8
   L-Serine + CDP-1,2-diisotetradecanoylglycerol → CMP + H+ + Diisotetradecanoylphosphatidylserine  (cytosol)

79. isotetradecanoyl-CDPdiacylglycerol:sn-glycerol-3-phosphate 3-phosphatidyltransferase, EC 2.7.8.5
   Glycerol-3-phosphate + CDP-1,2-diisotetradecanoylglycerol → CMP + Diisotetradecanoylphosphatidylglycerophosphate  (cytosol)

80. isotetradecanoyl-Phosphatidylglycerophosphate phosphohydrolase, EC 3.1.3.27
   H2O + Diisotetradecanoylphosphatidylglycerophosphate → Phosphate + H+ + Diisotetradecanoylphosphatidylglycerol  (cytosol)

81. isopentadecanoyl-phosphatidate cytidylyltransferase, EC 2.7.7.41
   CTP + 1,2-diisopentadecanoyl-sn-glycerol 3-phosphate ⇌ PPi + CDP-1,2-diisopentadecanoylglycerol  (cytosol)

82. isopentadecanoyl-CDPdiacylglycerol-serine O-phosphatidyltransferase, EC 2.7.8.8
   L-Serine + CDP-1,2-diisopentadecanoylglycerol → CMP + H+ + Diisopentadecanoylphosphatidylserine  (cytosol)

83. isopentadecanoyl-CDPdiacylglycerol:sn-glycerol-3-phosphate 3-phosphatidyltransferase, EC 2.7.8.5
   Glycerol-3-phosphate + CDP-1,2-diisopentadecanoylglycerol → CMP + Diisopentadecanoylphosphatidylglycerophosphate  (cytosol)

84. isopentadecanoyl-Phosphatidylglycerophosphate phosphohydrolase, EC 3.1.3.27
   H2O + Diisopentadecanoylphosphatidylglycerophosphate → Phosphate + H+ + Diisopentadecanoylphosphatidylglycerol  (cytosol)

85. anteisopentadecanoyl-phosphatidate cytidylyltransferase, EC 2.7.7.41
   CTP + 1,2-dianteisopentadecanoyl-sn-glycerol 3-phosphate ⇌ PPi + CDP-1,2-dianteisopentadecanoylglycerol  (cytosol)

86. anteisopentadecanoyl-CDPdiacylglycerol-serine O-phosphatidyltransferase, EC 2.7.8.8
   L-Serine + CDP-1,2-dianteisopentadecanoylglycerol → CMP + H+ + Dianteisopentadecanoylphosphatidylserine  (cytosol)

87. anteisopentadecanoyl-CDPdiacylglycerol:sn-glycerol-3-phosphate 3-phosphatidyltransferase, EC 2.7.8.5
   Glycerol-3-phosphate + CDP-1,2-dianteisopentadecanoylglycerol → CMP + Dianteisopentadecanoylphosphatidylglycerophosphate  (cytosol)

88. anteisopentadecanoyl-Phosphatidylglycerophosphate phosphohydrolase, EC 3.1.3.27
   H2O + Dianteisopentadecanoylphosphatidylglycerophosphate → Phosphate + H+ + Dianteisopentadecanoylphosphatidylglycerol  (cytosol)

89. isohexadecanoyl-phosphatidate cytidylyltransferase, EC 2.7.7.41
   CTP + 1,2-diisohexadecanoyl-sn-glycerol 3-phosphate ⇌ PPi + CDP-1,2-diisohexadecanoylglycerol  (cytosol)

90. isohexadecanoyl-CDPdiacylglycerol-serine O-phosphatidyltransferase, EC 2.7.8.8
   L-Serine + CDP-1,2-diisohexadecanoylglycerol → CMP + H+ + Diisohexadecanoylphosphatidylserine  (cytosol)

91. isohexadecanoyl-CDPdiacylglycerol:sn-glycerol-3-phosphate 3-phosphatidyltransferase, EC 2.7.8.5
   Glycerol-3-phosphate + CDP-1,2-diisohexadecanoylglycerol → CMP + Diisohexadecanoylphosphatidylglycerophosphate  (cytosol)

92. isohexadecanoyl-Phosphatidylglycerophosphate phosphohydrolase, EC 3.1.3.27
   H2O + Diisohexadecanoylphosphatidylglycerophosphate → Phosphate + H+ + Diisohexadecanoylphosphatidylglycerol  (cytosol)

93. D-Glucose-6-phosphate ketol-isomerase, EC 5.3.1.9
   D-glucose-6-phosphate ⇌ D-fructose-6-phosphate  (cytosol)

94. D-Mannose-6-phosphate ketol-isomerase, EC 5.3.1.8
   D-mannose-6-phosphate ⇌ D-fructose-6-phosphate  (cytosol)

95. trans-1,2-dihydrobenzene-1,2-diol:NADP+ oxidoreductase, EC 1.3.1.20
   NADP + trans-1,2-Dihydrobenzene-1,2-diol → NADPH + H+ + Catechol  (cytosol)

96. Glycerophosphodiester glycerophosphohydrolase, EC 3.1.4.46
   H2O + Glycerophosphodiester → Alcohol + Glycerol-3-phosphate  (cytosol)

97. thiol-containing-reductant:hydroperoxide oxidoreductase, EC 1.11.1.15
   H2O + Alcohol + R-S-S-R → 2 RSH + ROOH  (cytosol)

98. thiol-containing-reductant:hydroperoxide oxidoreductase, EC 1.11.1.15
   2 RSH + ROOH ⇌ H2O + ROH + R-S-S-R  (cytosol)

99. G3POA_BS, EC 2.3.1.15
   Glycerol-3-phosphate + 0.1 Palmitoyl-CoA + 0.03 strcoa + 0.03 Myristoyl-CoA + 0.07 fa11coa + 0.17 fa12coa + 0.01 fa1coa + 0.2 fa3coa + 0.34 fa4coa + 0.05 fa6coa ⇌ CoA + 0.01 1ag3p_BS  (cytosol)

100. glycerol-3-phosphate O-acyltransferase, EC 2.3.1.15
   Glycerol-3-phosphate + 0.1 Palmitoyl-CoA + 0.03 strcoa + 0.03 Myristoyl-CoA + 0.07 Iso-C17:0 CoA + 0.17 Anteiso-C17:0 CoA + 0.01 Iso-C14:0 CoA + 0.2 Iso-C15:0 CoA + 0.34 Anteiso-C15:0 CoA + 0.05 Iso-C16:0 CoA ⇌ CoA + 0.01 1ag3p_BS  (cytosol)

101. glycerol-3-phosphate acyltransferase (C12:0), EC 2.3.1.15
   Glycerol-3-phosphate + Dodecanoyl-ACP → ACP + 1-dodecanoyl-sn-glycerol 3-phosphate  (cytosol)

102. 1-tetradec-7-enoyl-sn-glycerol 3-phosphate O-acyltransferase (n-C14:1), EC 2.3.1.51
   Tetradecenoyl-ACP + 1-tetradec-7-enoyl-sn-glycerol 3-phosphate ⇌ ACP + 1,2-ditetradec-7-enoyl-sn-glycerol 3-phosphate  (cytosol)

103. 1-octadec-7-enoyl-sn-glycerol 3-phosphate O-acyltransferase (n-C18:1), EC 2.3.1.51
   Octadecenoyl-ACP + 1-octadec-11-enoyl-sn-glycerol 3-phosphate ⇌ ACP + 1,2-dioctadec-11-enoyl-sn-glycerol 3-phosphate  (cytosol)

104. glycerol-3-phosphate acyltransferase (C14:1), EC 2.3.1.15
   Glycerol-3-phosphate + Tetradecenoyl-ACP ⇌ ACP + 1-tetradec-7-enoyl-sn-glycerol 3-phosphate  (cytosol)

105. glycerol-3-phosphate acyltransferase (C18:1), EC 2.3.1.15
   Glycerol-3-phosphate + Octadecenoyl-ACP ⇌ ACP + 1-octadec-11-enoyl-sn-glycerol 3-phosphate  (cytosol)

106. Lysophospholipase L1 (2-acylglycerophosphotidate, n-C18:1) (periplasm), EC 3.1.1.5
   H2O + 1-octadec-11-enoyl-sn-glycerol 3-phosphate → H+ + Glycerol-3-phosphate + octadecenoate  (cytosol)

107. glycerol-3-phosphate acyltransferase (C14:0), EC 2.3.1.15
   Glycerol-3-phosphate + Myristoyl-ACP → ACP + 1-tetradecanoyl-sn-glycerol 3-phosphate  (cytosol)

108. 1-tetradecanoyl-sn-glycerol 3-phosphate O-acyltransferase (n-C14:0), EC 2.3.1.51
   Myristoyl-ACP + 1-tetradecanoyl-sn-glycerol 3-phosphate → ACP + 1,2-ditetradecanoyl-sn-glycerol 3-phosphate  (cytosol)

109. Phosphatidate phosphatase (n-C14:0), EC 3.1.3.4
   H2O + 1,2-ditetradecanoyl-sn-glycerol 3-phosphate → Phosphate + H+ + 1,2-Diacyl-sn-glycerol ditetradecanoyl  (cytosol)

110. diacylglycerol kinase (n-C14:0), EC 2.7.1.107
   ATP + 1,2-Diacyl-sn-glycerol ditetradecanoyl → ADP + 1,2-ditetradecanoyl-sn-glycerol 3-phosphate  (cytosol)

111. Lysophospholipase L1 (2-acylglycerophosphotidate, n-C14:0) (periplasm), EC 3.1.1.5
   H2O + 1-tetradecanoyl-sn-glycerol 3-phosphate → H+ + Glycerol-3-phosphate + Myristic acid  (cytosol)

112. glycerol-3-phosphate acyltransferase (C16:0), EC 2.3.1.15
   Glycerol-3-phosphate + Palmitoyl-ACP → ACP + 1-hexadecanoyl-sn-glycerol 3-phosphate  (cytosol)

113. 1-hexadecanoyl-sn-glycerol 3-phosphate O-acyltransferase (n-C16:0), EC 2.3.1.51
   Palmitoyl-ACP + 1-hexadecanoyl-sn-glycerol 3-phosphate → ACP + 1,2-dihexadecanoyl-sn-glycerol 3-phosphate  (cytosol)

114. Phosphatidate phosphatase (n-C16:0), EC 3.1.3.4
   H2O + 1,2-dihexadecanoyl-sn-glycerol 3-phosphate → Phosphate + H+ + 1,2-Diacyl-sn-glycerol dihexadecanoyl  (cytosol)

115. diacylglycerol kinase (n-C16:0), EC 2.7.1.107
   ATP + 1,2-Diacyl-sn-glycerol dihexadecanoyl → ADP + 1,2-dihexadecanoyl-sn-glycerol 3-phosphate  (cytosol)

116. Lysophospholipase L1 (2-acylglycerophosphotidate, n-C16:0) (periplasm), EC 3.1.1.5
   H2O + 1-hexadecanoyl-sn-glycerol 3-phosphate → H+ + Glycerol-3-phosphate + Palmitate  (cytosol)

117. glycerol-3-phosphate acyltransferase (C16:1), EC 2.3.1.15
   Glycerol-3-phosphate + Hexadecenoyl-ACP → ACP + 1-hexadec-9-enoyl-sn-glycerol 3-phosphate  (cytosol)

118. 1-hexadec-7-enoyl-sn-glycerol 3-phosphate O-acyltransferase (n-C16:1), EC 2.3.1.51
   Hexadecenoyl-ACP + 1-hexadec-9-enoyl-sn-glycerol 3-phosphate → ACP + 1,2-dihexadec-9-enoyl-sn-glycerol 3-phosphate  (cytosol)

119. Phosphatidate phosphatase (n-C16:1), EC 3.1.3.4
   H2O + 1,2-dihexadec-9-enoyl-sn-glycerol 3-phosphate → Phosphate + H+ + 1,2-Diacyl-sn-glycerol dihexadec-9-enoyl  (cytosol)

120. diacylglycerol kinase (n-C16:1), EC 2.7.1.107
   ATP + 1,2-Diacyl-sn-glycerol dihexadec-9-enoyl → ADP + 1,2-dihexadec-9-enoyl-sn-glycerol 3-phosphate  (cytosol)

121. Lysophospholipase L1 (2-acylglycerophosphotidate, n-C16:1) (periplasm), EC 3.1.1.5
   H2O + 1-hexadec-9-enoyl-sn-glycerol 3-phosphate → H+ + Glycerol-3-phosphate + hexadecenoate  (cytosol)

122. glycerol-3-phosphate acyltransferase (C18:0), EC 2.3.1.15
   Glycerol-3-phosphate + Octadecanoyl-ACP → ACP + 1-octadecanoyl-sn-glycerol 3-phosphate  (cytosol)

123. 1-octadecanoyl-sn-glycerol 3-phosphate O-acyltransferase (n-C18:0), EC 2.3.1.51
   Octadecanoyl-ACP + 1-octadecanoyl-sn-glycerol 3-phosphate → ACP + 1,2-dioctadecanoyl-sn-glycerol 3-phosphate  (cytosol)

124. Phosphatidate phosphatase (n-C18:0), EC 3.1.3.4
   H2O + 1,2-dioctadecanoyl-sn-glycerol 3-phosphate → Phosphate + H+ + 1,2-Diacyl-sn-glycerol dioctadecanoyl  (cytosol)

125. diacylglycerol kinase (n-C18:0), EC 2.7.1.107
   ATP + 1,2-Diacyl-sn-glycerol dioctadecanoyl → ADP + 1,2-dioctadecanoyl-sn-glycerol 3-phosphate  (cytosol)

126. Lysophospholipase L1 (2-acylglycerophosphotidate, n-C18:0) (periplasm), EC 3.1.1.5
   H2O + 1-octadecanoyl-sn-glycerol 3-phosphate → H+ + Glycerol-3-phosphate + ocdca  (cytosol)

127. palmitoyl-glycerol-3-phosphate O-acyltransferase, EC 2.3.1.15
   Glycerol-3-phosphate + Palmitoyl-CoA → CoA + 1-hexadecanoyl-sn-glycerol 3-phosphate  (cytosol)

128. palmitoyl-1-acylglycerol-3-phosphate O-acyltransferase, EC 2.3.1.51
   Palmitoyl-CoA + 1-hexadecanoyl-sn-glycerol 3-phosphate → CoA + 1,2-dihexadecanoyl-sn-glycerol 3-phosphate  (cytosol)

129. myristoyl-glycerol-3-phosphate O-acyltransferase, EC 2.3.1.15
   Glycerol-3-phosphate + Myristoyl-CoA → CoA + 1-tetradecanoyl-sn-glycerol 3-phosphate  (cytosol)

130. myristoyl-1-acylglycerol-3-phosphate O-acyltransferase, EC 2.3.1.51
   Myristoyl-CoA + 1-tetradecanoyl-sn-glycerol 3-phosphate → CoA + 1,2-ditetradecanoyl-sn-glycerol 3-phosphate  (cytosol)

131. isoheptadecanoyl-glycerol-3-phosphate O-acyltransferase, EC 2.3.1.15
   Glycerol-3-phosphate + fa11coa → CoA + 1-isoheptadecanoyl-sn-glycerol 3-phosphate  (cytosol)

132. isoheptadecanoyl-1-acylglycerol-3-phosphate O-acyltransferase, EC 2.3.1.51
   fa11coa + 1-isoheptadecanoyl-sn-glycerol 3-phosphate → CoA + 1,2-diisoheptadecanoyl-sn-glycerol 3-phosphate  (cytosol)

133. isoheptadecanoyl-phosphatidic acid phosphatase, EC 3.1.3.4
   H2O + 1,2-diisoheptadecanoyl-sn-glycerol 3-phosphate → Phosphate + H+ + 1,2-Diisoheptadecanoyl-sn-glycerol  (cytosol)

134. isoheptadecanoyl-Diacylglycerol kinase, EC 2.7.1.107
   ATP + 1,2-Diisoheptadecanoyl-sn-glycerol → ADP + 1,2-diisoheptadecanoyl-sn-glycerol 3-phosphate  (cytosol)

135. anteisoheptadecanoyl-glycerol-3-phosphate O-acyltransferase, EC 2.3.1.15
   Glycerol-3-phosphate + fa12coa → CoA + 1-anteisoheptadecanoyl-sn-glycerol 3-phosphate  (cytosol)

136. anteisoheptadecanoyl-1-acylglycerol-3-phosphate O-acyltransferase, EC 2.3.1.51
   fa12coa + 1-anteisoheptadecanoyl-sn-glycerol 3-phosphate → CoA + 1,2-dianteisoheptadecanoyl-sn-glycerol 3-phosphate  (cytosol)

137. anteisoheptadecanoyl-phosphatidic acid phosphatase, EC 3.1.3.4
   H2O + 1,2-dianteisoheptadecanoyl-sn-glycerol 3-phosphate → Phosphate + H+ + 1,2-Dianteisoheptadecanoyl-sn-glycerol  (cytosol)

138. anteisoheptadecanoyl-Diacylglycerol kinase, EC 2.7.1.107
   ATP + 1,2-Dianteisoheptadecanoyl-sn-glycerol → ADP + 1,2-dianteisoheptadecanoyl-sn-glycerol 3-phosphate  (cytosol)

139. isotetradecanoyl-glycerol-3-phosphate O-acyltransferase, EC 2.3.1.15
   Glycerol-3-phosphate + fa1coa → CoA + 1-isotetradecanoyl-sn-glycerol 3-phosphate  (cytosol)

140. isotetradecanoyl-1-acylglycerol-3-phosphate O-acyltransferase, EC 2.3.1.51
   fa1coa + 1-isotetradecanoyl-sn-glycerol 3-phosphate → CoA + 1,2-diisotetradecanoyl-sn-glycerol 3-phosphate  (cytosol)

141. isotetradecanoyl-phosphatidic acid phosphatase, EC 3.1.3.4
   H2O + 1,2-diisotetradecanoyl-sn-glycerol 3-phosphate → Phosphate + H+ + 1,2-Diisotetradecanoyl-sn-glycerol  (cytosol)

142. isotetradecanoyl-Diacylglycerol kinase, EC 2.7.1.107
   ATP + 1,2-Diisotetradecanoyl-sn-glycerol → ADP + 1,2-diisotetradecanoyl-sn-glycerol 3-phosphate  (cytosol)

143. isopentadecanoyl-glycerol-3-phosphate O-acyltransferase, EC 2.3.1.15
   Glycerol-3-phosphate + fa3coa → CoA + 1-isopentadecanoyl-sn-glycerol 3-phosphate  (cytosol)

144. isopentadecanoyl-1-acylglycerol-3-phosphate O-acyltransferase, EC 2.3.1.51
   fa3coa + 1-isopentadecanoyl-sn-glycerol 3-phosphate → CoA + 1,2-diisopentadecanoyl-sn-glycerol 3-phosphate  (cytosol)

145. isopentadecanoyl-phosphatidic acid phosphatase, EC 3.1.3.4
   H2O + 1,2-diisopentadecanoyl-sn-glycerol 3-phosphate → Phosphate + H+ + 1,2-Diisopentadecanoyl-sn-glycerol  (cytosol)

146. isopentadecanoyl-Diacylglycerol kinase, EC 2.7.1.107
   ATP + 1,2-Diisopentadecanoyl-sn-glycerol → ADP + 1,2-diisopentadecanoyl-sn-glycerol 3-phosphate  (cytosol)

147. anteisopentadecanoyl-glycerol-3-phosphate O-acyltransferase, EC 2.3.1.15
   Glycerol-3-phosphate + fa4coa → CoA + 1-anteisopentadecanoyl-sn-glycerol 3-phosphate  (cytosol)

148. anteisopentadecanoyl-1-acylglycerol-3-phosphate O-acyltransferase, EC 2.3.1.51
   fa4coa + 1-anteisopentadecanoyl-sn-glycerol 3-phosphate → CoA + 1,2-dianteisopentadecanoyl-sn-glycerol 3-phosphate  (cytosol)

149. anteisopentadecanoyl-phosphatidic acid phosphatase, EC 3.1.3.4
   H2O + 1,2-dianteisopentadecanoyl-sn-glycerol 3-phosphate → Phosphate + H+ + 1,2-Dianteisopentadecanoyl-sn-glycerol  (cytosol)

150. anteisopentadecanoyl-Diacylglycerol kinase, EC 2.7.1.107
   ATP + 1,2-Dianteisopentadecanoyl-sn-glycerol → ADP + 1,2-dianteisopentadecanoyl-sn-glycerol 3-phosphate  (cytosol)

151. isohexadecanoyl-glycerol-3-phosphate O-acyltransferase, EC 2.3.1.15
   Glycerol-3-phosphate + fa6coa → CoA + 1-isohexadecanoyl-sn-glycerol 3-phosphate  (cytosol)

152. isohexadecanoyl-1-acylglycerol-3-phosphate O-acyltransferase, EC 2.3.1.51
   fa6coa + 1-isohexadecanoyl-sn-glycerol 3-phosphate → CoA + 1,2-diisohexadecanoyl-sn-glycerol 3-phosphate  (cytosol)

153. isohexadecanoyl-phosphatidic acid phosphatase, EC 3.1.3.4
   H2O + 1,2-diisohexadecanoyl-sn-glycerol 3-phosphate → Phosphate + H+ + 1,2-Diisohexadecanoyl-sn-glycerol  (cytosol)

154. isohexadecanoyl-Diacylglycerol kinase, EC 2.7.1.107
   ATP + 1,2-Diisohexadecanoyl-sn-glycerol → ADP + 1,2-diisohexadecanoyl-sn-glycerol 3-phosphate  (cytosol)

155. fatty-acid-CoA ligase (octadecanoate transport via vectoral Co-A coupling), EC 6.2.1.3
   ATP + CoA + H+ + ocdca → PPi + AMP + strcoa  (cytosol)

156. stearoyl-1-acylglycerol-3-phosphate O-acyltransferase, EC 2.3.1.51
   strcoa + 1-octadecanoyl-sn-glycerol 3-phosphate → CoA + 1,2-dioctadecanoyl-sn-glycerol 3-phosphate  (cytosol)

157. fatty-acid-CoA ligase (hexadecenoate transport via vectoral Co-A coupling), EC 6.2.1.3
   ATP + CoA + H+ + hexadecenoate → PPi + AMP + Hexadecenoyl-CoA  (cytosol)

158. fatty-acid-CoA ligase (octadecenoate transport via vectoral Co-A coupling), EC 6.2.1.3
   ATP + CoA + H+ + octadecenoate → PPi + AMP + Octadecenoyl-CoA  (cytosol)

159. Lysophospholipase L1 (2-acylglycerophosphotidate, n-C14:1) (periplasm), EC 3.1.1.5
   H2O + 1-tetradec-7-enoyl-sn-glycerol 3-phosphate → H+ + Glycerol-3-phosphate + tetradecenoate  (cytosol)

160. fatty-acid-CoA ligase (tetradecenoate transport via vectoral Co-A coupling), EC 6.2.1.3
   ATP + CoA + H+ + tetradecenoate → PPi + AMP + Tetradecenoyl-CoA  (cytosol)

161. Phosphatidate phosphatase (n-C18:1), EC 3.1.3.4
   H2O + 1,2-dioctadec-11-enoyl-sn-glycerol 3-phosphate → Phosphate + H+ + 1,2-Diacyl-sn-glycerol dioctadec-11-enoyl  (cytosol)

162. diacylglycerol kinase (n-C18:1), EC 2.7.1.107
   ATP + 1,2-Diacyl-sn-glycerol dioctadec-11-enoyl → ADP + 1,2-dioctadec-11-enoyl-sn-glycerol 3-phosphate  (cytosol)

163. Phosphatidate phosphatase (n-C14:1), EC 3.1.3.4
   H2O + 1,2-ditetradec-7-enoyl-sn-glycerol 3-phosphate → Phosphate + H+ + 1,2-Diacyl-sn-glycerol ditetradec-7-enoyl  (cytosol)

164. diacylglycerol kinase (n-C14:1), EC 2.7.1.107
   ATP + 1,2-Diacyl-sn-glycerol ditetradec-7-enoyl → ADP + 1,2-ditetradec-7-enoyl-sn-glycerol 3-phosphate  (cytosol)

165. 1-tetradecanoyl-sn-glycerol 3-phosphate O-acyltransferase (n-C12:0), EC 2.3.1.51
   Dodecanoyl-ACP + 1-dodecanoyl-sn-glycerol 3-phosphate → ACP + 1,2-didodecanoyl-sn-glycerol 3-phosphate  (cytosol)

166. Phosphatidate phosphatase (n-C12:0), EC 3.1.3.4
   H2O + 1,2-didodecanoyl-sn-glycerol 3-phosphate → Phosphate + H+ + 1,2-Diacyl-sn-glycerol didodecanoyl  (cytosol)

167. diacylglycerol kinase (n-C12:0), EC 2.7.1.107
   ATP + 1,2-Diacyl-sn-glycerol didodecanoyl → ADP + 1,2-didodecanoyl-sn-glycerol 3-phosphate  (cytosol)

168. Lysophospholipase L1 (2-acylglycerophosphotidate, n-C12:0) (periplasm), EC 3.1.1.5
   H2O + 1-dodecanoyl-sn-glycerol 3-phosphate → H+ + Glycerol-3-phosphate + ddca  (cytosol)

169. fatty-acid-CoA ligase (dodecanoate transport via vectoral Co-A coupling), EC 6.2.1.3
   ATP + CoA + H+ + ddca → PPi + AMP + Lauroyl-CoA  (cytosol)

170. Glycerone phosphate phosphohydrolase (alkaline optimum), EC 3.1.3.1
   H2O + Glycerone-phosphate → Phosphate + H+ + Glycerone  (cytosol)

171. sn-Glycero-3-phospho-1-inositol glycerophosphohydrolase, EC 3.1.4.44, 3.1.4.46
   H2O + sn-glycero-3-Phospho-1-inositol → Glycerol-3-phosphate + L-Inositol  (cytosol)

172. 5-Methyltetrahyfrofolate:(acceptor) oxidoreductase, EC 1.5.1.20, 1.7.99.5
   5-10-Methylenetetrahydrofolate + FADH2 ⇌ FAD + 5-Methyltetrahydrofolate  (cytosol)

173. Phenol sulfate sulfohydrolase, EC 3.1.6.1
   H2O + Arylsulfate → Sulfate + H+ + Phenol  (cytosol)

174. S-(5-deoxy-D-ribos-5-yl)-L-homocysteine homocysteine-lyase, EC 4.4.1.21
   H2O + S-Ribosylhomocysteine → D-Ribose + Homocysteine  (cytosol)

175. N-D-ribosylpurine ribohydrolase, EC 3.2.2.1
   H2O + Nebularine ⇌ D-Ribose + Purine  (cytosol)

176. Purine nucleoside:orthophosphate ribosyltransferase, EC 2.4.2.1
   Phosphate + H+ + Nebularine ⇌ Purine + Ribose 1-phosphate  (cytosol)

177. Pyrimidine-nucleoside:orthophosphate alpha-D-ribosyltransferase, EC 2.4.2.2
   Phosphate + N-D-Ribosylpyrimidine ⇌ Pyrimidine + Ribose 1-phosphate  (cytosol)

178. citrate hydro-lyase, EC 4.2.1.3
   Citrate ⇌ Isocitrate  (cytosol)

179. ATP:cellobiose 6-phosphotransferase, EC 2.7.1.85
   ATP + CELB → ADP + cellobiose 6-phoshate  (cytosol)

180. 6-Phospho-beta-D-glucosyl-(1,4)-D-gluxose glucohydrolase, EC 3.2.1.86
   H2O + cellobiose 6-phoshate → D-Glucose + D-glucose-6-phosphate  (cytosol)

181. Amylomaltase (maltohexaose), EC 2.4.1.25
   Maltose + Maltohexaose ⇌ D-Glucose + Maltoheptaose  (cytosol)

182. D-glucose O-acetyltransferase, EC 2.3.1.79
   Acetyl-CoA + D-Glucose → CoA + 6-Acetyl-D-glucose  (cytosol)

183. Glucokinase, EC 2.7.1.2
   ATP + D-Glucose → ADP + beta-D-Glucose 6-phosphate  (cytosol)

184. beta-glucosidase (methyl-alpha-D-glucoside), EC 3.2.1.21
   H2O + alpha-Methyl-D-glucoside ⇌ D-Glucose + Methanol  (cytosol)

185. beta-glucosidase, EC 3.2.1.21
   H2O + beta-Methylglucoside ⇌ D-Glucose + Methanol  (cytosol)

186. Protein-L-glutamate-O4-methyl-ester acylhydrolase, EC 3.1.1.61
   H2O + Protein glutamate methyl ester ⇌ H+ + Methanol + Protein glutamate  (cytosol)

187. S-Adenosyl-L-methionine:protein-L-glutamate O-methyltransferase, EC 2.1.1.80
   S-Adenosyl-L-methionine + Protein glutamate → S-Adenosyl-homocysteine + Protein glutamate methyl ester  (cytosol)

188. rxn11511, EC 3.5.-.-
   H2O + Fructoselysine 6-phosphate ⇌ L-Lysine + D-glucose-6-phosphate  (cytosol)

189. Lysyl-tRNA synthetase, EC 6.1.1.6
   ATP + L-Lysine + H+ + tRNA(Lys) → PPi + AMP + L-Lysine-tRNA (Lys)  (cytosol)

190. 3-Phospho-D-glyceroyl phosphate phosphohydrolase, EC 3.6.1.7
   H2O + 1,3-Bisphospho-D-glycerate → Phosphate + 2 H+ + 3-Phosphoglycerate  (cytosol)

191. Acetyl-CoA:maltose O-acetyltransferase, EC 2.3.1.79
   Acetyl-CoA + Maltose → CoA + Acetyl-maltose  (cytosol)

192. Lactose 6-phosphate galactohydrolase, EC 3.2.1.23
   H2O + Lactose-6-phosphate → Phosphate + H+ + LACT  (cytosol)

193. Lactose galactohydrolase, EC 3.2.1.108, 3.2.1.23
   H2O + LACT → D-Glucose + Galactose  (cytosol)

194. aldose-1-epimerase, EC 5.1.3.3
   beta D-Galactose ⇌ Galactose  (cytosol)

195. butanoate:NAD+ delta2-oxidoreductase, EC 1.3.1.31
   NADH + H+ + 2-Butenoate → NAD + Butyrate  (cytosol)

196. Isomaltose 6-alpha-D-glucanohydrolase, EC 3.2.1.10
   H2O + Brachiose → 2 D-Glucose  (cytosol)

197. Pyrimidine-5'-nucleotide phosphoribo(deoxyribo)hydrolase, EC 3.2.2.10
   H2O + Pyrimidine 5'-nucleotide → 3 H+ + ribose-5-phosphate + Pyrimidine  (cytosol)

198. N-D-Ribosylpyrimidine ribohydrolase, EC 3.2.2.8
   H2O + N-D-Ribosylpyrimidine → H+ + D-Ribose + Pyrimidine  (cytosol)

199. ATP:streptomycin 3''-adenylyltransferase, EC 2.7.7.47
   ATP + Streptomycin → PPi + 3''-Adenylylstreptomycin  (cytosol)

200. Shikimate:NADP+ 5-oxidoreductase, EC 1.1.1.25
   NADPH + H+ + 5-Dehydroshikimate → NADP + Shikimate  (cytosol)